D-ribose degradation in Dinoponera quadriceps

Class: Carbohydrate metabolism. Proteins placed by automatic annotation (unreviewed entries).

Sub-pathway: D-ribose 5-phosphate from beta-D-ribopyranose
Step 2 of 2: ribokinase (EC 2.7.1.15). Genes: LOC106744936 (A0A6P3XBE9)
  D-ribose + ATP = D-ribose 5-phosphate + ADP + H(+) [RHEA:13697]
